Glycine, serine and threonine metabolism in unclassified Sutterellaceae (metagenomic species pangenome msp_0984)
Subsystem of Gut microbiome atlas model msp_0984, a genome-scale metabolic model of unclassified Sutterellaceae (metagenomic species pangenome msp_0984). It holds 15 reactions.
The model file names no subsystems; reactions are grouped by the subsystem or pathway that their identifiers have in BiGG, VMH, KEGG or MetaCyc, so a group may be only a fragment of its pathway.

1. ATP:L-aspartate 4-phosphotransferase (rxn00337), EC 2.7.2.4
   ATP + L-Aspartate + H+ ⇌ ADP + 4-Phospho-L-aspartate  (cytosol)

2. L-Aspartate-4-semialdehyde:NADP+ oxidoreductase (phosphorylating) (rxn01643), EC 1.2.1.11
   NADP + Phosphate + L-Aspartate4-semialdehyde ⇌ NADPH + 4-Phospho-L-aspartate  (cytosol)

3. L-O-Phosphoserine phosphohydrolase (rxn00420), EC 3.1.3.3
   H2O + phosphoserine → Phosphate + L-Serine + H+  (cytosol)

4. L-serine ammonia-lyase (rxn00165), EC 4.2.1.13, 4.3.1.15, 4.3.1.17, 4.3.1.19
   L-Serine → NH3 + Pyruvate  (cytosol)

5. L-Serine:glyoxylate aminotransferase (rxn00424), EC 2.6.1.45
   Glyoxalate + L-Serine ⇌ Glycine + Hydroxypyruvate  (cytosol)

6. L-Threonine acetaldehyde-lyase (rxn00541), EC 4.1.2.5
   Glycine + Acetaldehyde → L-Threonine  (cytosol)

7. D-Glycerate:NADP+ 2-oxidoreductase (rxn01011), EC 1.1.1.26, 1.1.1.29, 1.1.1.81
   NADH + H+ + Hydroxypyruvate → NAD + Glycerate  (cytosol)

8. D-Glycerate:NADP+ 2-oxidoreductase (rxn01013), EC 1.1.1.79, 1.1.1.81
   NADPH + H+ + Hydroxypyruvate → NADP + Glycerate  (cytosol)

9. CDPdiacylglycerol:L-serine 3-O-phosphatidyltransferase (rxn06044), EC 2.7.8.8
   L-Serine + CDP-diacylglycerol → CMP + H+ + ps_BS  (cytosol)

10. O-Phospho-L-homoserine phospho-lyase (adding water) (rxn01069), EC 4.2.3.1, 4.2.99.2
   H2O + O-Phospho-L-homoserine → Phosphate + H+ + L-Threonine  (cytosol)

11. 3-Phospho-D-glycerate:NAD+ 2-oxidoreductase (rxn01101), EC 1.1.1.95
   NADH + H+ + 3-Phosphonooxypyruvate → NAD + 3-Phosphoglycerate  (cytosol)

12. L-Homoserine:NADP+ oxidoreductase (rxn01302), EC 1.1.1.3
   NADPH + H+ + L-Aspartate4-semialdehyde → NADP + L-Homoserine  (cytosol)

13. p-cumic alcohol:NAD+ oxidoreductase (rxn01867), EC 1.2.1.8
   H2O + NAD + Betaine aldehyde → NADH + 2 H+ + BET  (cytosol)

14. p-Cumic alcohol:NADP+ oxidoreductase (rxn01868), EC 1.2.1.8
   H2O + NADP + Betaine aldehyde → NADPH + 2 H+ + BET  (cytosol)

15. L-Allothreonine acetaldehyde-lyase (rxn04142), EC 4.1.2.5
   L-Allothreonine → Glycine + Acetaldehyde  (cytosol)